One subsystem of KBase model GCF_000015945.1, a genome-scale metabolic model of Staphylothermus marinus F1: 15 reactions and 15 genes.
The model file names no subsystems; reactions are grouped by the subsystem or pathway that their identifiers have in BiGG, VMH, KEGG or MetaCyc, so a group may be only a fragment of its pathway.

reaction | equation | compartment | EC | gene rule | PMID
Cob(1)alamin transport via ABC system | H2O [cytosol] + ATP [cytosol] + Cbl [extracellular space] -> ADP [cytosol] + Phosphate [cytosol] + H+ [cytosol] + Cbl [cytosol] | several | 3.6.3.33 | SMAR_RS02565 | -
Na+/glutamate symport | L-Glutamate [extracellular space] + Na+ [extracellular space] <-> L-Glutamate [cytosol] + Na+ [cytosol] | several | - | SMAR_RS07905 | -
ethanesulfonate transport via ABC system | H2O [cytosol] + ATP [cytosol] + ethanesulfonate [extracellular space] -> ADP [cytosol] + Phosphate [cytosol] + H+ [cytosol] + ethanesulfonate [cytosol] | several | - | SMAR_RS00360 | -
ATP phosphohydrolase (taurine-importing) | H2O [cytosol] + ATP [cytosol] + Taurine [extracellular space] -> ADP [cytosol] + Phosphate [cytosol] + H+ [cytosol] + Taurine [cytosol] | several | 3.6.3.36, 3.A.1.17.- | SMAR_RS00360 or SMAR_RS00355 | -
L-arabinose transport via ABC system | H2O [cytosol] + ATP [cytosol] + L-Arabinose [extracellular space] -> ADP [cytosol] + Phosphate [cytosol] + H+ [cytosol] + L-Arabinose [cytosol] | several | - | SMAR_RS00545 or (SMAR_RS01520 and SMAR_RS00440 and SMAR_RS05970) | -
ATP phosphohydrolase (disaccharide-importing) | H2O [cytosol] + ATP [cytosol] + Amylotriose [extracellular space] -> ADP [cytosol] + Phosphate [cytosol] + H+ [cytosol] + Amylotriose [cytosol] | several | 3.6.3.18 | SMAR_RS01520 and SMAR_RS00440 and SMAR_RS05970 and SMAR_RS00540 | -
Maltose-ABC transport | H2O [cytosol] + ATP [cytosol] + Maltose [extracellular space] -> ADP [cytosol] + Phosphate [cytosol] + H+ [cytosol] + Maltose [cytosol] | several | 3.6.3.18, 3.6.3.19, 3.A.1.1.- | (SMAR_RS01520 and SMAR_RS00440 and SMAR_RS05970) or SMAR_RS00545 or (SMAR_RS01520 and SMAR_RS00440 and SMAR_RS05970) or SMAR_RS00540 | -
Isethionate transport via ABC system | H2O [cytosol] + ATP [cytosol] + Isethionate [extracellular space] -> ADP [cytosol] + Phosphate [cytosol] + H+ [cytosol] + Isethionate [cytosol] | several | - | SMAR_RS00360 | -
butanesulfonate transport via ABC system | H2O [cytosol] + ATP [cytosol] + butanesulfonate [extracellular space] -> ADP [cytosol] + Phosphate [cytosol] + H+ [cytosol] + butanesulfonate [cytosol] | several | - | SMAR_RS00360 | -
monosaccharide-transporting ATPase | H2O [cytosol] + ATP [cytosol] + D-Ribose [extracellular space] -> ADP [cytosol] + Phosphate [cytosol] + H+ [cytosol] + D-Ribose [cytosol] | several | 3.6.3.17 | SMAR_RS03565 and SMAR_RS03560 and SMAR_RS03555 | -
sulfoacetate transport via ABC system | H2O [cytosol] + ATP [cytosol] + Sulfoacetate [extracellular space] -> ADP [cytosol] + Phosphate [cytosol] + H+ [cytosol] + Sulfoacetate [cytosol] | several | - | SMAR_RS00360 | -
maltohexaose transport via ABC system | H2O [cytosol] + ATP [cytosol] + Maltohexaose [extracellular space] -> ADP [cytosol] + Phosphate [cytosol] + H+ [cytosol] + Maltohexaose [cytosol] | several | - | (SMAR_RS01520 and SMAR_RS00440 and SMAR_RS05970) or SMAR_RS00540 | -
methanesulfonate transport via ABC system | H2O [cytosol] + ATP [cytosol] + methanesulfonate [extracellular space] -> ADP [cytosol] + Phosphate [cytosol] + H+ [cytosol] + methanesulfonate [cytosol] | several | - | SMAR_RS00360 | -
thiamine transport via ABC system | H2O [cytosol] + ATP [cytosol] + Thiamin [extracellular space] -> ADP [cytosol] + Phosphate [cytosol] + H+ [cytosol] + Thiamin [cytosol] | several | 7.6.2.p | SMAR_RS00775 or (SMAR_RS00250 and SMAR_RS00245) | -
D-Glucose-ABC transport | H2O [cytosol] + ATP [cytosol] + D-Glucose [extracellular space] -> ADP [cytosol] + Phosphate [cytosol] + D-Glucose [cytosol] + H+ [cytosol] | several | 7.5.2.- | SMAR_RS00545 or (SMAR_RS01520 and SMAR_RS00440 and SMAR_RS05970) | -

Genes: SMAR_RS02565, SMAR_RS07905, SMAR_RS00360, SMAR_RS00355, SMAR_RS00545, SMAR_RS01520, SMAR_RS00440, SMAR_RS05970, SMAR_RS00540, SMAR_RS03565, SMAR_RS03560, SMAR_RS03555, SMAR_RS00775, SMAR_RS00250, SMAR_RS00245

Subsystem: Transport, Inner Membrane